Murein Biosynthesis in Photorhabdus temperata subsp thracensis DSM 15199
Subsystem of EMBL GEMs Photorhabdus temperata subsp thracensis DSM 15199, a genome-scale metabolic model of Photorhabdus temperata subsp thracensis DSM 15199. It holds 13 reactions and 11 genes.
The model file names no subsystems; reactions are grouped by the subsystem or pathway that their identifiers have in BiGG, VMH, KEGG or MetaCyc, so a group may be only a fragment of its pathway.

1. N-Acetylneuraminate pyruvate-lyase, EC 2.5.1.56
   N-Acetyl-D-mannosamine + H2O + Phosphoenolpyruvate → N-Acetylneuraminate + Phosphate  (cytosol)
   Genes: WP_046976756.1

2. Murein D,D-carboxypeptidase (murein5p3p) (periplasm), EC 3.4.16.4
   H2O + Two linked disacharide pentapeptide and tripeptide murein units (uncrosslinked, middle of chain) → D-Alanine + Two linked disacharide tetrapeptide and tripeptide murein units (uncrosslinked, middle of chain)  (periplasm)
   Genes: WP_046973658.1 or WP_046974871.1 or WP_046975635.1

3. Murein L,D-carboxypeptidase (murein4p3p) (periplasm), EC 3.4.17.13
   H2O + Two linked disacharide tetrapeptide and tripeptide murein units (uncrosslinked, middle of chain) → D-Alanine + Two linked disacharide tripeptide murein units (uncrosslinked, middle of chain)  (periplasm)

4. Murein polymerizing transglycosylase
   2 Undecaprenyl-diphospho-N-acetylmuramoyl-(N-acetylglucosamine)-L-ala-D-glu-meso-2,6-diaminopimeloyl-D-ala-D-ala [cytosol] → 2 H+ [cytosol] + 2 Undecaprenyl diphosphate [cytosol] + Two linked disacharide pentapeptide murein units (uncrosslinked, middle of chain) [periplasm]
   Genes: WP_046973574.1 or WP_046973979.1 or WP_046974617.1 or WP_046975306.1 or (WP_046973574.1 and WP_046977005.1) or (WP_046973979.1 and WP_046977005.1) or (WP_046974617.1 and WP_046977005.1)

5. Murein crosslinking transpeptidase 1A:(A2pm->D-ala) (periplasm)
   Two linked disacharide pentapeptide murein units (uncrosslinked, middle of chain) → D-Alanine + Two disacharide linked murein units, pentapeptide crosslinked tetrapeptide (A2pm->D-ala) (middle of chain)  (periplasm)
   Genes: WP_046973655.1 or WP_046973979.1 or WP_046974617.1 or WP_046975526.1

6. Murein D,D-carboxypeptidase (murein5px4p) (periplasm), EC 3.4.16.4
   H2O + Two disacharide linked murein units, pentapeptide crosslinked tetrapeptide (A2pm->D-ala) (middle of chain) → D-Alanine + Two disacharide linked murein units, tetrapeptide corsslinked tetrapeptide (A2pm->D-ala) (middle of chain)  (periplasm)
   Genes: WP_046973658.1 or WP_046974871.1 or WP_046975635.1

7. Murein L,D-carboxypeptidase (murein5px4p) (periplasm), EC 3.4.17.13
   H2O + Two disacharide linked murein units, pentapeptide crosslinked tetrapeptide (A2pm->D-ala) (middle of chain) → D-Alanyl-D-alanine + Two disacharide linked murein units, tripeptide crosslinked tetrapeptide (A2pm->D-ala) (middle of chain)  (periplasm)

8. Murein crosslinking transpeptidase 1B:(A2pm->A2pm) (periplasm)
   Two linked disacharide pentapeptide murein units (uncrosslinked, middle of chain) → D-Alanyl-D-alanine + Two disacharide linked murein units, pentapeptide corsslinked tripeptide (A2pm->A2pm) (middle of chain)  (periplasm)
   Genes: WP_046973979.1 or WP_046974617.1

9. Murein D,D-carboxypeptidase (murein5p5p) (periplasm), EC 3.4.16.4
   H2O + Two linked disacharide pentapeptide murein units (uncrosslinked, middle of chain) → D-Alanine + Two linked disacharide pentapeptide and tetrapeptide murein units (uncrosslinked, middle of chain)  (periplasm)
   Genes: WP_046973658.1 or WP_046974871.1 or WP_046975635.1

10. Murein D,D-carboxypeptidase (murein5p4p) (periplasm), EC 3.4.16.4
   H2O + Two linked disacharide pentapeptide and tetrapeptide murein units (uncrosslinked, middle of chain) → D-Alanine + Two linked disacharide tetrapeptide murein units (uncrosslinked, middle of chain)  (periplasm)
   Genes: WP_046973658.1 or WP_046974871.1 or WP_046975635.1

11. Murein polymerizing transglycosylase 2 (three linked units)
   Undecaprenyl-diphospho-N-acetylmuramoyl-(N-acetylglucosamine)-L-ala-D-glu-meso-2,6-diaminopimeloyl-D-ala-D-ala [cytosol] + Two linked disacharide pentapeptide murein units (uncrosslinked, middle of chain) [periplasm] → H+ [cytosol] + Undecaprenyl diphosphate [cytosol] + Three linked disacharide pentapeptide murein units (uncrosslinked, middle of chain) [periplasm]
   Genes: WP_046973574.1 or WP_046973979.1 or WP_046974617.1 or WP_046975306.1 or (WP_046973574.1 and WP_046977005.1) or (WP_046973979.1 and WP_046977005.1) or (WP_046974617.1 and WP_046977005.1)

12. Murein crosslinking transpeptidase 1A:(A2pm->D-ala) (periplasm)
   Three linked disacharide pentapeptide murein units (uncrosslinked, middle of chain) → 2 D-Alanine + Three disacharide linked murein units (pentapeptide crosslinked tetrapeptide (A2pm->D-ala) tetrapeptide corsslinked tetrapeptide (A2pm->D-ala)) (middle of chain)  (periplasm)
   Genes: WP_046973655.1 or WP_046973979.1 or WP_046974617.1 or WP_046975526.1

13. Murein D,D-carboxypeptidase (murein5px4px4p) (periplasm), EC 3.4.16.4
   H2O + Three disacharide linked murein units (pentapeptide crosslinked tetrapeptide (A2pm->D-ala) tetrapeptide corsslinked tetrapeptide (A2pm->D-ala)) (middle of chain) → D-Alanine + Three disacharide linked murein units (tetrapeptide crosslinked tetrapeptide (A2pm->D-ala) & tetrapeptide corsslinked tetrapeptide (A2pm->D-ala)) (middle of chain)  (periplasm)
   Genes: WP_046973658.1 or WP_046974871.1 or WP_046975635.1

Genes: WP_046976756.1, WP_046973655.1, WP_046973979.1, WP_046974617.1, WP_046975526.1, WP_046973658.1, WP_046974871.1, WP_046975635.1, WP_046973574.1, WP_046975306.1, WP_046977005.1